Lysine metabolism in Aspergillus oryzae
Subsystem of pAo_draft (panAsp-GEM), a genome-scale metabolic model of Aspergillus oryzae. It holds 11 reactions and 13 genes.

- homocitrate <=> but-1-ene-1,2,4-tricarboxylate in the mitochondrion. Methylcitrate dehydratase (EC 4.2.1.79), encoded by AO090701000174;AO090701000175.
- but-1-ene-1,2,4-tricarboxylate <=> homoisocitrate in the mitochondrion. Homoaconitase (EC 4.2.1.36), encoded by AO090701000041;AO090701000040.
- homoisocitrate + NAD(+) <=> 2-oxoadipate + CO2 + NADH in the cytoplasm. Homoisocitrate dehydrogenase (EC 1.1.1.87), encoded by AO090005001561.
- 2-oxoadipate + L-glutamate <=> 2-oxoglutarate + L-2-aminoadipate in the cytoplasm. 2-aminoadipate transaminase (EC 2.6.1.39), encoded by AO090026000563 or AO090011000361.
- acetyl-CoA + 2-oxoglutarate + H2O => CoA + homocitrate in the cytoplasm. Homocitrate synthase (EC 2.3.3.14), encoded by AO090003001165;AO090124000027;AO090003001167.
- homocitrate <=> but-1-ene-1,2,4-tricarboxylate in the cytoplasm. Methylcitrate dehydratase (EC 4.2.1.79), encoded by AO090701000174;AO090701000175 or AO090010000161.
- NAD(+) + L-saccharopine <=> 2-oxoglutarate + L-lysine + NADH in the cytoplasm. Saccharopine dehydrogenase (NAD+, L-lysine forming) (EC 1.5.1.7), encoded by AO090003000728;AO090003000729 or AO090001000232;AO090001000233;AO090003001086.
- ATP + L-lysine + transfer RNA => AMP + L-lysyl-tRNA(Lys) + diphosphate in the cytoplasm. Lysyl-tRNA synthetase (EC 6.1.1.6), encoded by AO090003000186;AO090003000185 or AO090003000867.
- L-2-aminoadipate + ATP + NADPH => L-2-aminoadipate 6-semialdehyde + AMP + diphosphate + NADP(+) in the cytoplasm. Alpha-aminoadipate reductase (EC 1.2.1.31), encoded by AO090003001097.
- L-2-aminoadipate 6-semialdehyde + L-glutamate + NADPH <=> L-saccharopine + NADP(+) in the cytoplasm. Saccharopine dehydrogenase (NADP, L-glutamate-forming) (EC 1.5.1.10), encoded by AO090001000232;AO090001000233;AO090003001086.
- L-aspartate 4-semialdehyde + pyruvate => (S)-2,3-dihydrodipicolinate + 2 H2O in the cytoplasm. Dihydrodipicolinate synthase (EC 4.2.1.52), encoded by AO090003001442.